Fatty acid degradation - Perognathus longimembris pacificus (Pacific pocket mouse)
KEGG pathway plop00071
Organism: Perognathus longimembris pacificus (Pacific pocket mouse) (Eukaryotes > Animals > Mammals > Rodents)
The steps and any description are KEGG's general ones. This genome's genes are matched to them by orthology.
Class: Metabolism > Lipid metabolism

beta-Oxidation (module M00087, complete in this genome)
(1) Palmitoyl-CoA => trans-Hexadec-2-enoyl-CoA. Palmitoyl-CoA + FAD <=> trans-Hexadec-2-enoyl-CoA + FADH2 (R01279, EC 1.3.3.6, 1.3.8.7, 1.3.8.8, 1.3.8.9). Catalysed by acyl-CoA oxidase: Acox3 (125364772), Acox1 (125366035); acyl-CoA dehydrogenase: Acadm (125355313); long-chain-acyl-CoA dehydrogenase: Acadl (125350340); very long chain acyl-CoA dehydrogenase: Acadvl (125365206).
(2) trans-Hexadec-2-enoyl-CoA <=> (S)-3-Hydroxyhexadecanoyl-CoA. (S)-3-Hydroxyhexadecanoyl-CoA <=> trans-Hexadec-2-enoyl-CoA + H2O (R04738, EC 4.2.1.17). Catalysed by enoyl-CoA hydratase: Echs1 (125345923); enoyl-CoA hydratase / 3-hydroxyacyl-CoA dehydrogenase / 3,2-trans-enoyl-CoA isomerase: 125351917; enoyl-CoA hydratase / long-chain 3-hydroxyacyl-CoA dehydrogenase: Hadha (125356661).
(3) (S)-3-Hydroxyhexadecanoyl-CoA <=> 3-Oxopalmitoyl-CoA. (S)-3-Hydroxyhexadecanoyl-CoA + NAD+ <=> 3-Oxopalmitoyl-CoA + NADH + H+ (R04737, EC 1.1.1.211, 1.1.1.35). Catalysed by 3-hydroxyacyl-CoA dehydrogenase: Hadh (125341375); enoyl-CoA hydratase / 3-hydroxyacyl-CoA dehydrogenase / 3,2-trans-enoyl-CoA isomerase: 125351917; enoyl-CoA hydratase / long-chain 3-hydroxyacyl-CoA dehydrogenase: Hadha.
(4) 3-Oxopalmitoyl-CoA <=> Tetradecanoyl-CoA + Acetyl-CoA. Tetradecanoyl-CoA + Acetyl-CoA <=> CoA + 3-Oxopalmitoyl-CoA (R03991, EC 2.3.1.16). Catalysed by acetyl-CoA acyltransferase 2: Acaa2 (125364172); acetyl-CoA acyltransferase: Hadhb (125356662); acetyl-CoA acyltransferase 1: Acaa1 (125342410), 125345115.
(5) Tetradecanoyl-CoA => trans-Tetradec-2-enoyl-CoA. Tetradecanoyl-CoA + FAD <=> trans-Tetradec-2-enoyl-CoA + FADH2 (R03990, EC 1.3.3.6, 1.3.8.7, 1.3.8.8, 1.3.8.9). Catalysed by acyl-CoA oxidase: Acox3, Acox1; acyl-CoA dehydrogenase: Acadm; long-chain-acyl-CoA dehydrogenase: Acadl; very long chain acyl-CoA dehydrogenase: Acadvl.
(6) trans-Tetradec-2-enoyl-CoA <=> (S)-3-Hydroxytetradecanoyl-CoA. (S)-3-Hydroxytetradecanoyl-CoA <=> trans-Tetradec-2-enoyl-CoA + H2O (R04740, EC 4.2.1.17). Catalysed by enoyl-CoA hydratase: Echs1; enoyl-CoA hydratase / 3-hydroxyacyl-CoA dehydrogenase / 3,2-trans-enoyl-CoA isomerase: 125351917; enoyl-CoA hydratase / long-chain 3-hydroxyacyl-CoA dehydrogenase: Hadha.
(7) (S)-3-Hydroxytetradecanoyl-CoA <=> 3-Oxotetradecanoyl-CoA. (S)-3-Hydroxytetradecanoyl-CoA + NAD+ <=> 3-Oxotetradecanoyl-CoA + NADH (R04739, EC 1.1.1.211, 1.1.1.35). Catalysed by 3-hydroxyacyl-CoA dehydrogenase: Hadh; enoyl-CoA hydratase / 3-hydroxyacyl-CoA dehydrogenase / 3,2-trans-enoyl-CoA isomerase: 125351917; enoyl-CoA hydratase / long-chain 3-hydroxyacyl-CoA dehydrogenase: Hadha.
(8) 3-Oxotetradecanoyl-CoA <=> Lauroyl-CoA + Acetyl-CoA. Lauroyl-CoA + Acetyl-CoA <=> CoA + 3-Oxotetradecanoyl-CoA (R03858, EC 2.3.1.16). Catalysed by acetyl-CoA acyltransferase 2: Acaa2; acetyl-CoA acyltransferase: Hadhb; acetyl-CoA acyltransferase 1: Acaa1, 125345115.
(9) Lauroyl-CoA => 2-trans-Dodecenoyl-CoA. Lauroyl-CoA + FAD <=> 2-trans-Dodecenoyl-CoA + FADH2 (R03857, EC 1.3.3.6, 1.3.8.7, 1.3.8.8). Catalysed by acyl-CoA oxidase: Acox3, Acox1; acyl-CoA dehydrogenase: Acadm; long-chain-acyl-CoA dehydrogenase: Acadl.
(10) 2-trans-Dodecenoyl-CoA <=> (S)-3-Hydroxydodecanoyl-CoA. (S)-3-Hydroxydodecanoyl-CoA <=> 2-trans-Dodecenoyl-CoA + H2O (R04170, EC 4.2.1.17). Catalysed by enoyl-CoA hydratase: Echs1; enoyl-CoA hydratase / 3-hydroxyacyl-CoA dehydrogenase / 3,2-trans-enoyl-CoA isomerase: 125351917; enoyl-CoA hydratase / long-chain 3-hydroxyacyl-CoA dehydrogenase: Hadha.
(11) (S)-3-Hydroxydodecanoyl-CoA <=> 3-Oxododecanoyl-CoA. (S)-3-Hydroxydodecanoyl-CoA + NAD+ <=> 3-Oxododecanoyl-CoA + NADH + H+ (R04741, EC 1.1.1.211, 1.1.1.35). Catalysed by 3-hydroxyacyl-CoA dehydrogenase: Hadh; enoyl-CoA hydratase / 3-hydroxyacyl-CoA dehydrogenase / 3,2-trans-enoyl-CoA isomerase: 125351917; enoyl-CoA hydratase / long-chain 3-hydroxyacyl-CoA dehydrogenase: Hadha.
(12) 3-Oxododecanoyl-CoA <=> Decanoyl-CoA + Acetyl-CoA. Decanoyl-CoA + Acetyl-CoA <=> CoA + 3-Oxododecanoyl-CoA (R04742, EC 2.3.1.16). Catalysed by acetyl-CoA acyltransferase 2: Acaa2; acetyl-CoA acyltransferase: Hadhb; acetyl-CoA acyltransferase 1: Acaa1, 125345115.
(13) Decanoyl-CoA => trans-Dec-2-enoyl-CoA. Decanoyl-CoA + FAD <=> trans-Dec-2-enoyl-CoA + FADH2 (R04754, EC 1.3.3.6, 1.3.8.7, 1.3.8.8). Catalysed by acyl-CoA oxidase: Acox3, Acox1; acyl-CoA dehydrogenase: Acadm; long-chain-acyl-CoA dehydrogenase: Acadl.
(14) trans-Dec-2-enoyl-CoA <=> (S)-Hydroxydecanoyl-CoA. (S)-Hydroxydecanoyl-CoA <=> trans-Dec-2-enoyl-CoA + H2O (R04744, EC 4.2.1.17). Catalysed by enoyl-CoA hydratase: Echs1; enoyl-CoA hydratase / 3-hydroxyacyl-CoA dehydrogenase / 3,2-trans-enoyl-CoA isomerase: 125351917; enoyl-CoA hydratase / long-chain 3-hydroxyacyl-CoA dehydrogenase: Hadha.
(15) (S)-Hydroxydecanoyl-CoA <=> 3-Oxodecanoyl-CoA. (S)-Hydroxydecanoyl-CoA + NAD+ <=> 3-Oxodecanoyl-CoA + NADH + H+ (R04743, EC 1.1.1.211, 1.1.1.35). Catalysed by 3-hydroxyacyl-CoA dehydrogenase: Hadh; enoyl-CoA hydratase / 3-hydroxyacyl-CoA dehydrogenase / 3,2-trans-enoyl-CoA isomerase: 125351917; enoyl-CoA hydratase / long-chain 3-hydroxyacyl-CoA dehydrogenase: Hadha.
(16) 3-Oxodecanoyl-CoA <=> Octanoyl-CoA + Acetyl-CoA. Octanoyl-CoA + Acetyl-CoA <=> CoA + 3-Oxodecanoyl-CoA (R03778, EC 2.3.1.16). Catalysed by acetyl-CoA acyltransferase 2: Acaa2; acetyl-CoA acyltransferase: Hadhb; acetyl-CoA acyltransferase 1: Acaa1, 125345115.
(17) Octanoyl-CoA => trans-Oct-2-enoyl-CoA. Octanoyl-CoA + FAD <=> trans-Oct-2-enoyl-CoA + FADH2 (R03777, EC 1.3.3.6, 1.3.8.7, 1.3.8.8). Catalysed by acyl-CoA oxidase: Acox3, Acox1; acyl-CoA dehydrogenase: Acadm; long-chain-acyl-CoA dehydrogenase: Acadl.
(18) trans-Oct-2-enoyl-CoA <=> (S)-3-Hydroxyoctanoyl-CoA. (S)-3-Hydroxyoctanoyl-CoA <=> trans-Oct-2-enoyl-CoA + H2O (R04746, EC 4.2.1.17). Catalysed by enoyl-CoA hydratase: Echs1; enoyl-CoA hydratase / 3-hydroxyacyl-CoA dehydrogenase / 3,2-trans-enoyl-CoA isomerase: 125351917; enoyl-CoA hydratase / long-chain 3-hydroxyacyl-CoA dehydrogenase: Hadha.
(19) (S)-3-Hydroxyoctanoyl-CoA <=> 3-Oxooctanoyl-CoA. (S)-3-Hydroxyoctanoyl-CoA + NAD+ <=> 3-Oxooctanoyl-CoA + NADH + H+ (R04745, EC 1.1.1.211, 1.1.1.35). Catalysed by 3-hydroxyacyl-CoA dehydrogenase: Hadh; enoyl-CoA hydratase / 3-hydroxyacyl-CoA dehydrogenase / 3,2-trans-enoyl-CoA isomerase: 125351917; enoyl-CoA hydratase / long-chain 3-hydroxyacyl-CoA dehydrogenase: Hadha.
(20) 3-Oxooctanoyl-CoA <=> Hexanoyl-CoA + Acetyl-CoA. Hexanoyl-CoA + Acetyl-CoA <=> CoA + 3-Oxooctanoyl-CoA (R04747, EC 2.3.1.16). Catalysed by acetyl-CoA acyltransferase 2: Acaa2; acetyl-CoA acyltransferase: Hadhb; acetyl-CoA acyltransferase 1: Acaa1, 125345115.
(21) Hexanoyl-CoA => trans-Hex-2-enoyl-CoA. Hexanoyl-CoA + FAD <=> trans-Hex-2-enoyl-CoA + FADH2 (R04751, EC 1.3.3.6, 1.3.8.1, 1.3.8.5, 1.3.8.7, 1.3.8.8). Catalysed by acyl-CoA oxidase: Acox3, Acox1; butyryl-CoA dehydrogenase: Acads (125349047); acyl-CoA dehydrogenase: Acadm; long-chain-acyl-CoA dehydrogenase: Acadl; short-chain 2-methylacyl-CoA dehydrogenase: Acadsb (125345971).
(22) trans-Hex-2-enoyl-CoA <=> (S)-Hydroxyhexanoyl-CoA. (S)-Hydroxyhexanoyl-CoA <=> trans-Hex-2-enoyl-CoA + H2O (R04749, EC 4.2.1.17). Catalysed by enoyl-CoA hydratase: Echs1; enoyl-CoA hydratase / 3-hydroxyacyl-CoA dehydrogenase / 3,2-trans-enoyl-CoA isomerase: 125351917; enoyl-CoA hydratase / long-chain 3-hydroxyacyl-CoA dehydrogenase: Hadha.
(23) (S)-Hydroxyhexanoyl-CoA <=> 3-Oxohexanoyl-CoA. (S)-Hydroxyhexanoyl-CoA + NAD+ <=> 3-Oxohexanoyl-CoA + NADH + H+ (R04748, EC 1.1.1.211, 1.1.1.35). Catalysed by 3-hydroxyacyl-CoA dehydrogenase: Hadh; enoyl-CoA hydratase / 3-hydroxyacyl-CoA dehydrogenase / 3,2-trans-enoyl-CoA isomerase: 125351917; enoyl-CoA hydratase / long-chain 3-hydroxyacyl-CoA dehydrogenase: Hadha.
(24) 3-Oxohexanoyl-CoA <=> Butanoyl-CoA + Acetyl-CoA. Acetyl-CoA + Butanoyl-CoA <=> CoA + 3-Oxohexanoyl-CoA (R01177, EC 2.3.1.16, 2.3.1.9). Catalysed by acetyl-CoA C-acetyltransferase: Acat1 (125349553), 125357459, 125357460; acetyl-CoA acyltransferase 2: Acaa2; acetyl-CoA acyltransferase: Hadhb; acetyl-CoA acyltransferase 1: Acaa1, 125345115.
(25) Butanoyl-CoA => Crotonoyl-CoA. Butanoyl-CoA + FAD <=> FADH2 + Crotonoyl-CoA (R01175, EC 1.3.3.6, 1.3.8.1, 1.3.8.7). Catalysed by acyl-CoA oxidase: Acox3, Acox1; butyryl-CoA dehydrogenase: Acads; acyl-CoA dehydrogenase: Acadm; short-chain 2-methylacyl-CoA dehydrogenase: Acadsb.
(26) Crotonoyl-CoA <=> (S)-3-Hydroxybutanoyl-CoA. (S)-3-Hydroxybutanoyl-CoA <=> Crotonoyl-CoA + H2O (R03026, EC 4.2.1.17). Catalysed by enoyl-CoA hydratase: Echs1; enoyl-CoA hydratase / 3-hydroxyacyl-CoA dehydrogenase / 3,2-trans-enoyl-CoA isomerase: 125351917; enoyl-CoA hydratase / long-chain 3-hydroxyacyl-CoA dehydrogenase: Hadha.
(27) (S)-3-Hydroxybutanoyl-CoA <=> Acetoacetyl-CoA. (S)-3-Hydroxybutanoyl-CoA + NAD+ <=> Acetoacetyl-CoA + NADH + H+ (R01975, EC 1.1.1.35). Catalysed by 3-hydroxyacyl-CoA dehydrogenase: Hadh; enoyl-CoA hydratase / 3-hydroxyacyl-CoA dehydrogenase / 3,2-trans-enoyl-CoA isomerase: 125351917.
(28) Acetoacetyl-CoA <=> Acetyl-CoA. 2 Acetyl-CoA <=> CoA + Acetoacetyl-CoA (R00238, EC 2.3.1.16, 2.3.1.9). Catalysed by acetyl-CoA C-acetyltransferase: Acat1, 125357459, 125357460; acetyl-CoA acyltransferase 2: Acaa2; acetyl-CoA acyltransferase: Hadhb; acetyl-CoA acyltransferase 1: Acaa1, 125345115.

Further reactions
* Hexadecanoic acid <=> Palmitoyl-CoA. ATP + Hexadecanoic acid + CoA <=> AMP + Palmitoyl-CoA + Diphosphate (R01280, EC 6.2.1.3). Catalysed by long-chain-fatty-acid---CoA ligase: Acsl1 (125339646), Acsl6 (125342052), Acsl4 (125343258), Acsl5 (125346058), Acsl3 (125350256).
* L-Palmitoylcarnitine => Palmitoyl-CoA. Palmitoyl-CoA + L-Carnitine <=> CoA + L-Palmitoylcarnitine (R01923, EC 2.3.1.21). Catalysed by carnitine O-palmitoyltransferase 1, liver isoform: Cpt1a (125361312); carnitine O-palmitoyltransferase 2: Cpt2 (125355174); carnitine O-palmitoyltransferase 1, muscle isoform: Cpt1b (125356794); carnitine O-palmitoyltransferase 1, brain isoform: Cpt1c (125368540).
* Glutaryl-CoA => Crotonoyl-CoA. Glutaryl-CoA + FAD <=> FADH2 + Crotonoyl-CoA + CO2 (R02487, EC 1.3.8.6). Catalysed by glutaryl-CoA dehydrogenase: Gcdh (125348826).
* cis,cis-3,6-Dodecadienoyl-CoA <=> trans,cis-Lauro-2,6-dienoyl-CoA (R04756, EC 5.3.3.8). Catalysed by enoyl-CoA hydratase / 3-hydroxyacyl-CoA dehydrogenase / 3,2-trans-enoyl-CoA isomerase: 125351917; Delta3-Delta2-enoyl-CoA isomerase: Eci1 (125341228); Delta3-Delta2-enoyl-CoA isomerase: Eci2 (125353073).
* Primary alcohol <=> Aldehyde. Primary alcohol + NAD+ <=> Aldehyde + NADH + H+ (R00623, EC 1.1.1.1). Catalysed by S-(hydroxymethyl)glutathione dehydrogenase / alcohol dehydrogenase: Adh5 (125341661); alcohol dehydrogenase 1/7: Adh1c (125341551), Adh7 (125341602), 125344991; alcohol dehydrogenase 4: Adh4 (125341660), 125344990.
* Aldehyde <=> Fatty acid. Aldehyde + NAD+ + H2O <=> Fatty acid + NADH + H+ (R00631, EC 1.2.1.3). Catalysed by aldehyde dehydrogenase (NAD+): Aldh16a1 (125339046), Aldh2 (125349114), Aldh1b1 (125356095), Aldh3a2 (125366155); aldehyde dehydrogenase family 9 member A1: Aldh9a1 (125360268); aldehyde dehydrogenase family 7 member A1: Aldh7a1 (125359006).
* Fatty acid => omega-Hydroxy fatty acid. Fatty acid + Oxygen + [Reduced NADPH---hemoprotein reductase] <=> omega-Hydroxy fatty acid + [Oxidized NADPH---hemoprotein reductase] + H2O (R01348, EC 1.14.14.80). Catalysed by long-chain fatty acid omega-monooxygenase: 125341374; long-chain fatty acid omega-monooxygenase: 125355114, 125355115, 125355117, 125355118.

Modules complete in this genome
* beta-Oxidation, acyl-CoA synthesis (M00086)
* beta-Oxidation (M00087)
